MapMan bin: Phytohormone action > gibberellin
Species: Helianthus annuus
Database: MapMan bin assignment (PLAZA 5.0)
Identifier: 11.6
Parent bin: Phytohormone action
Child terms with annotated genes: Phytohormone action > gibberellin > biosynthesis (37); Phytohormone action > gibberellin > perception and signal transduction (21); Phytohormone action > gibberellin > modification and degradation (11); Phytohormone action > gibberellin > transport (3)

Phytohormone action > gibberellin > biosynthesis (37):
- HanXRQChr01g0013801
- HanXRQChr02g0032601
- HanXRQChr02g0044041
- HanXRQChr03g0061811
- HanXRQChr03g0061831
- HanXRQChr04g0104211
- HanXRQChr04g0105101
- HanXRQChr04g0122111
- HanXRQChr05g0149541
- HanXRQChr07g0193431
- HanXRQChr09g0268311
- HanXRQChr09g0268801
- HanXRQChr09g0268821
- HanXRQChr10g0282621
- HanXRQChr10g0302141
- HanXRQChr11g0352311
- HanXRQChr12g0357741
- HanXRQChr12g0357881
- HanXRQChr12g0357891
- HanXRQChr13g0416911
- HanXRQChr13g0416921
- HanXRQChr14g0435781
- HanXRQChr15g0466721
- HanXRQChr15g0484571
- HanXRQChr15g0485291
- HanXRQChr15g0485301
- HanXRQChr15g0486241
- HanXRQChr16g0523501
- HanXRQChr16g0523991
- HanXRQChr16g0524381
- HanXRQChr16g0524411
- HanXRQChr17g0543281
- HanXRQChr17g0543291
- HanXRQChr17g0543301
- HanXRQChr17g0559851
- HanXRQChr17g0560681
- HanXRQChr17g0563951

Phytohormone action > gibberellin > perception and signal transduction (21):
HanXRQChr01g0002871, HanXRQChr02g0038061, HanXRQChr03g0075171, HanXRQChr04g0103321, HanXRQChr04g0103351, HanXRQChr04g0118771, HanXRQChr05g0150141, HanXRQChr06g0177741, HanXRQChr08g0212091, HanXRQChr09g0256471, HanXRQChr09g0267301, HanXRQChr10g0282771, HanXRQChr10g0283071, HanXRQChr10g0316881, HanXRQChr11g0338161, HanXRQChr12g0363901, HanXRQChr12g0373981, HanXRQChr14g0446131, HanXRQChr14g0458611, HanXRQChr15g0486991, HanXRQChr17g0566801

Phytohormone action > gibberellin > modification and degradation (11):
- HanXRQChr15g0466231
- HanXRQChr03g0077611
- HanXRQChr04g0112051
- HanXRQChr08g0235491
- HanXRQChr11g0334281
- HanXRQChr10g0305731
- HanXRQChr15g0492011
- HanXRQChr10g0284751
- HanXRQChr08g0223031
- HanXRQChr14g0426991
- HanXRQChr08g0218321

Phytohormone action > gibberellin > transport (3):
HanXRQChr08g0214151, HanXRQChr16g0529311, HanXRQChr08g0214171
